Arginine and proline metabolism - Caulobacter segnis
KEGG pathway cse00330
Organism: Caulobacter segnis (Prokaryotes > Bacteria > Alphaproteobacteria > Caulobacter)
The steps and any description are KEGG's general ones. This genome's genes are matched to them by orthology.
Class: Metabolism > Amino acid metabolism

Proline biosynthesis, glutamate => proline (module M00015, complete in this genome)
1. L-Glutamate => L-Glutamyl 5-phosphate. ATP + L-Glutamate <=> ADP + L-Glutamyl 5-phosphate (R00239, EC 2.7.2.11). Catalysed by glutamate 5-kinase: Cseg_3842.
2. L-Glutamyl 5-phosphate => L-Glutamate 5-semialdehyde. L-Glutamate 5-semialdehyde + Orthophosphate + NADP+ <=> L-Glutamyl 5-phosphate + NADPH + H+ (R03313, EC 1.2.1.41). Catalysed by glutamate-5-semialdehyde dehydrogenase: Cseg_0251.
3. L-Glutamate 5-semialdehyde <=> (S)-1-Pyrroline-5-carboxylate. L-Glutamate 5-semialdehyde <=> (S)-1-Pyrroline-5-carboxylate + H2O (R03314). Non-enzymatic.
4. (S)-1-Pyrroline-5-carboxylate <=> L-Proline. L-Proline + NADP+ <=> (S)-1-Pyrroline-5-carboxylate + NADPH + H+ (R01251, EC 1.5.1.2). Catalysed by pyrroline-5-carboxylate reductase: Cseg_0560.

GABA biosynthesis, prokaryotes, putrescine => GABA (module M00136, partly present)
1. Putrescine => gamma-L-Glutamylputrescine. Reaction R07414. No gene is listed for this step.
2. gamma-L-Glutamylputrescine => gamma-Glutamyl-gamma-aminobutyraldehyde. gamma-L-Glutamylputrescine + H2O + Oxygen <=> gamma-Glutamyl-gamma-aminobutyraldehyde + Ammonia + Hydrogen peroxide (R07415, EC 1.4.3.-). Catalysed by gamma-glutamylputrescine oxidase: Cseg_0824.
3. gamma-Glutamyl-gamma-aminobutyraldehyde => 4-(L-gamma-Glutamylamino)butanoate. gamma-Glutamyl-gamma-aminobutyraldehyde + NAD+ + H2O <=> 4-(L-gamma-Glutamylamino)butanoate + NADH + H+ (R07417, EC 1.2.1.99). Catalysed by 4-(gamma-glutamylamino)butanal dehydrogenase: Cseg_0813. Alternatively: gamma-Glutamyl-gamma-aminobutyraldehyde + NADP+ + H2O <=> 4-(L-gamma-Glutamylamino)butanoate + NADPH + H+ (R07418, EC 1.2.1.99). Catalysed by 4-(gamma-glutamylamino)butanal dehydrogenase: Cseg_0813.
4. 4-(L-gamma-Glutamylamino)butanoate => 4-Aminobutanoate. Reaction R07419. No gene is listed for this step.

Arginine succinyltransferase pathway, arginine => glutamate (module M00879, partly present)
1. L-Arginine => N2-Succinyl-L-arginine. Succinyl-CoA + L-Arginine <=> CoA + N2-Succinyl-L-arginine (R00832, EC 2.3.1.109). Catalysed by arginine N-succinyltransferase: Cseg_2602.
2. N2-Succinyl-L-arginine => N2-Succinyl-L-ornithine. N2-Succinyl-L-arginine + 2 H2O <=> N2-Succinyl-L-ornithine + CO2 + 2 Ammonia (R04189, EC 3.5.3.23). Catalysed by succinylarginine dihydrolase: Cseg_2600.
3. N2-Succinyl-L-ornithine => N-Succinyl-L-glutamate 5-semialdehyde. Reaction R04217. No gene is listed for this step.
4. N-Succinyl-L-glutamate 5-semialdehyde => N-Succinyl-L-glutamate. N-Succinyl-L-glutamate 5-semialdehyde + NAD+ + H2O <=> N-Succinyl-L-glutamate + NADH + H+ (R05049, EC 1.2.1.71). Catalysed by succinylglutamic semialdehyde dehydrogenase: Cseg_2601.
5. N-Succinyl-L-glutamate => L-Glutamate. Reaction R00411. No gene is listed for this step.

GABA biosynthesis, eukaryotes, putrescine => GABA (module M00135, partly present)
1. Putrescine => N-Acetylputrescine. Reaction R01156. No gene is listed for this step.
2. N-Acetylputrescine => N4-Acetylaminobutanal. N-Acetylputrescine + H2O + Oxygen <=> N4-Acetylaminobutanal + Ammonia + Hydrogen peroxide (R04025, EC 1.4.3.4). Catalysed by monoamine oxidase: Cseg_0980, Cseg_1163.
3. N4-Acetylaminobutanal => 4-Acetamidobutanoate. N4-Acetylaminobutanal + NAD+ + H2O <=> 4-Acetamidobutanoate + NADH + H+ (R05050, EC 1.2.1.3). Catalysed by aldehyde dehydrogenase (NAD+): Cseg_0581.
4. 4-Acetamidobutanoate => 4-Aminobutanoate. Reaction R01987. No gene is listed for this step.

Further reactions
  (S)-1-Pyrroline-5-carboxylate <=> L-Proline. L-Proline + NAD+ <=> (S)-1-Pyrroline-5-carboxylate + NADH + H+ (R01248, EC 1.5.1.2). Catalysed by pyrroline-5-carboxylate reductase: Cseg_0560.
  L-Ornithine => Putrescine. L-Ornithine <=> Putrescine + CO2 (R00670, EC 4.1.1.17). Catalysed by ornithine decarboxylase: Cseg_3776.
  4-Guanidinobutanamide => 4-Guanidinobutanoate. 4-Guanidinobutanamide + H2O <=> 4-Guanidinobutanoate + Ammonia (R03180, EC 3.5.1.4). Catalysed by amidase: Cseg_1263, Cseg_1619.
  Agmatine => N-Carbamoylputrescine. Agmatine + H2O <=> N-Carbamoylputrescine + Ammonia (R01416, EC 3.5.3.12). Catalysed by agmatine deiminase: Cseg_3942.
  N-Carbamoylputrescine => Putrescine. N-Carbamoylputrescine + H2O <=> Putrescine + CO2 + Ammonia (R01152, EC 3.5.1.53). Catalysed by N-carbamoylputrescine amidase: Cseg_3941.
  4-Aminobutyraldehyde => 4-Aminobutanoate. 4-Aminobutyraldehyde + NADP+ + H2O <=> 4-Aminobutanoate + NADPH + H+ (R01986, EC 1.2.1.3). Catalysed by aldehyde dehydrogenase (NAD+): Cseg_0581.
  4-Aminobutyraldehyde => 4-Aminobutanoate. 4-Aminobutyraldehyde + NAD+ + H2O <=> 4-Aminobutanoate + NADH + H+ (R02549, EC 1.2.1.3). Catalysed by aldehyde dehydrogenase (NAD+): Cseg_0581.
  Putrescine => 4-Aminobutyraldehyde. Putrescine + Pyruvate <=> 4-Aminobutyraldehyde + L-Alanine (R08714, EC 2.6.1.113). Catalysed by putrescine---pyruvate transaminase: Cseg_0822.
  Creatinine <=> Creatine. Creatinine + H2O <=> Creatine (R01884, EC 3.5.2.10). Catalysed by creatinine amidohydrolase: Cseg_4063.
  L-1-Pyrroline-3-hydroxy-5-carboxylate => Hydroxyproline. Hydroxyproline + NAD+ <=> L-1-Pyrroline-3-hydroxy-5-carboxylate + NADH + H+ (R03291, EC 1.5.1.2). Catalysed by pyrroline-5-carboxylate reductase: Cseg_0560.
  L-1-Pyrroline-3-hydroxy-5-carboxylate => Hydroxyproline. Hydroxyproline + NADP+ <=> L-1-Pyrroline-3-hydroxy-5-carboxylate + NADPH + H+ (R03293, EC 1.5.1.2). Catalysed by pyrroline-5-carboxylate reductase: Cseg_0560.
  L-erythro-4-Hydroxyglutamate => (4R)-4-Hydroxy-2-oxoglutarate. L-erythro-4-Hydroxyglutamate + 2-Oxoglutarate <=> (4R)-4-Hydroxy-2-oxoglutarate + L-Glutamate (R05052, EC 2.6.1.1). Catalysed by aspartate aminotransferase: Cseg_1459.
  L-erythro-4-Hydroxyglutamate => (4R)-4-Hydroxy-2-oxoglutarate. D-Aspartate + (4R)-4-Hydroxy-2-oxoglutarate <=> Oxaloacetate + L-erythro-4-Hydroxyglutamate (R05053, EC 2.6.1.21). Catalysed by D-alanine transaminase: Cseg_1985.
  Peptide => L-Proline. Peptide + H2O <=> L-Proline + Peptide (R00135, EC 3.4.11.5). Catalysed by proline iminopeptidase: Cseg_0456, Cseg_1471, Cseg_1560.

Modules complete in this genome
  Proline biosynthesis, glutamate => proline (M00015)
